Thiamine metabolism - Ruminococcus torques
KEGG pathway rto00730
Organism: Ruminococcus torques (Prokaryotes > Bacteria > Clostridia > Mediterraneibacter)
Derived from the reference map by orthology, which does not show that the pathway is active here.
Class: Metabolism > Metabolism of cofactors and vitamins

## Thiamine salvage pathway, HMP/HET => TMP (module M00899, complete in this genome)
Step 1: 5-(2-Hydroxyethyl)-4-methylthiazole => 4-Methyl-5-(2-phosphooxyethyl)thiazole. ATP + 5-(2-Hydroxyethyl)-4-methylthiazole <=> ADP + 4-Methyl-5-(2-phosphooxyethyl)thiazole (R04448, EC 2.7.1.50). Catalysed by hydroxyethylthiazole kinase: RTO_00780.
Step 2: New starting compound: 4-Amino-5-hydroxymethyl-2-methylpyrimidine => 4-Amino-2-methyl-5-(phosphooxymethyl)pyrimidine. ATP + 4-Amino-5-hydroxymethyl-2-methylpyrimidine <=> ADP + 4-Amino-2-methyl-5-(phosphooxymethyl)pyrimidine (R03471, EC 2.7.1.49). Catalysed by hydroxymethylpyrimidine/phosphomethylpyrimidine kinase: RTO_10880.
Step 3: 4-Amino-2-methyl-5-(phosphooxymethyl)pyrimidine => 4-Amino-5-hydroxymethyl-2-methylpyrimidine diphosphate. ATP + 4-Amino-2-methyl-5-(phosphooxymethyl)pyrimidine <=> ADP + 4-Amino-5-hydroxymethyl-2-methylpyrimidine diphosphate (R04509, EC 2.7.4.7). Catalysed by hydroxymethylpyrimidine/phosphomethylpyrimidine kinase: RTO_10880.
Step 4: 4-Amino-5-hydroxymethyl-2-methylpyrimidine diphosphate + 4-Methyl-5-(2-phosphooxyethyl)thiazole => Thiamin monophosphate. 4-Amino-5-hydroxymethyl-2-methylpyrimidine diphosphate + 4-Methyl-5-(2-phosphooxyethyl)thiazole <=> Diphosphate + Thiamin monophosphate (R03223, EC 2.5.1.3). Catalysed by thiamine-phosphate pyrophosphorylase: RTO_00770, RTO_25310.

## Thiamine biosynthesis, prokaryotes, AIR (+ DXP/tyrosine) => TMP/TPP (module M00127, partly present)
Step 1: Sulfur-carrier protein => Adenylyl-[sulfur-carrier protein]. Sulfur-carrier protein + ATP <=> Adenylyl-[sulfur-carrier protein] + Diphosphate (R07459, EC 2.7.7.73). Catalysed by sulfur carrier protein ThiS adenylyltransferase: RTO_25280.
Step 2: Adenylyl-[sulfur-carrier protein] => Thiocarboxy-[sulfur-carrier protein]. [Enzyme]-S-sulfanylcysteine + Adenylyl-[sulfur-carrier protein] + Reduced acceptor <=> AMP + Thiocarboxy-[sulfur-carrier protein] + [Enzyme]-cysteine + Acceptor (R07461, EC 2.8.1.4). Catalysed by tRNA uracil 4-sulfurtransferase: RTO_15530.
Step 3: New starting compound: L-Tyrosine => Iminoglycine. L-Tyrosine + S-Adenosyl-L-methionine + Reduced acceptor <=> Iminoglycine + 4-Cresol + 5'-Deoxyadenosine + L-Methionine + Acceptor (R10246, EC 4.1.99.19). Catalysed by 2-iminoacetate synthase: RTO_25300.
Step 4: 1-Deoxy-D-xylulose 5-phosphate + Iminoglycine + Thiocarboxy-[sulfur-carrier protein] => 2-[(2R,5Z)-2-Carboxy-4-methylthiazol-5(2H)-ylidene]ethyl phosphate. 1-Deoxy-D-xylulose 5-phosphate + Iminoglycine + Thiocarboxy-[sulfur-carrier protein] <=> 2-[(2R,5Z)-2-Carboxy-4-methylthiazol-5(2H)-ylidene]ethyl phosphate + Sulfur-carrier protein + 2 H2O (R10247, EC 2.8.1.10). Catalysed by thiazole synthase: RTO_25290.
Step 5: 2-[(2R,5Z)-2-Carboxy-4-methylthiazol-5(2H)-ylidene]ethyl phosphate => 2-(2-Carboxy-4-methylthiazol-5-yl)ethyl phosphate. Reaction R09977. No gene is listed for this step.
Step 6: New starting compound: Aminoimidazole ribotide => 4-Amino-2-methyl-5-(phosphooxymethyl)pyrimidine. Aminoimidazole ribotide + S-Adenosyl-L-methionine <=> 4-Amino-2-methyl-5-(phosphooxymethyl)pyrimidine + 5'-Deoxyadenosine + L-Methionine + Formate + CO (R03472, EC 4.1.99.17). Catalysed by phosphomethylpyrimidine synthase: RTO_25970.
Step 7: 4-Amino-2-methyl-5-(phosphooxymethyl)pyrimidine => 4-Amino-5-hydroxymethyl-2-methylpyrimidine diphosphate. Reaction R04509 (RTO_10880), as in step 3 of module M00899.
Step 8: 4-Amino-5-hydroxymethyl-2-methylpyrimidine diphosphate + 2-(2-Carboxy-4-methylthiazol-5-yl)ethyl phosphate => Thiamin monophosphate. 4-Amino-5-hydroxymethyl-2-methylpyrimidine diphosphate + 2-(2-Carboxy-4-methylthiazol-5-yl)ethyl phosphate <=> Thiamin monophosphate + Diphosphate + CO2 (R10712, EC 2.5.1.3). Catalysed by thiamine-phosphate pyrophosphorylase: RTO_00770, RTO_25310.
Step 9: Thiamin monophosphate => Thiamin diphosphate. Reaction R00617. No gene is listed for this step.

## Further reactions
  Thiamin monophosphate => Thiamine. Thiamin monophosphate + H2O <=> Thiamine + Orthophosphate (R02135, EC 3.1.3.100). Catalysed by ribosome biogenesis GTPase / thiamine phosphate phosphatase: RTO_10640.
  Thiamine => Thiamin diphosphate. ATP + Thiamine <=> AMP + Thiamin diphosphate (R00619, EC 2.7.6.2). Catalysed by thiamine pyrophosphokinase: RTO_10620.
  Thiamin diphosphate => Thiamin monophosphate. Thiamin diphosphate + H2O <=> Thiamin monophosphate + Orthophosphate (R00615, EC 3.6.1.-). Catalysed by ribosome biogenesis GTPase / thiamine phosphate phosphatase: RTO_10640.
  Thiamin diphosphate => Thiamin triphosphate. Thiamin diphosphate + ADP <=> Thiamin triphosphate + AMP (R11319, EC 2.7.4.3). Catalysed by adenylate kinase: RTO_09680.
  D-Glyceraldehyde 3-phosphate + Pyruvate => 1-Deoxy-D-xylulose 5-phosphate. Pyruvate + D-Glyceraldehyde 3-phosphate <=> 1-Deoxy-D-xylulose 5-phosphate + CO2 (R05636, EC 2.2.1.7). Catalysed by 1-deoxy-D-xylulose-5-phosphate synthase: RTO_19730.
  [Enzyme]-cysteine + L-Cysteine => [Enzyme]-S-sulfanylcysteine. [Enzyme]-cysteine + L-Cysteine <=> [Enzyme]-S-sulfanylcysteine + L-Alanine (R07460, EC 2.8.1.7). Catalysed by cysteine desulfurase: RTO_15520, RTO_17400.

## Modules complete in this genome
  Thiamine salvage pathway, HMP/HET => TMP (M00899)
